A KEGG organism pathway
Organism: Candidatus Electrothrix sp. GW3-4 (Prokaryotes > Bacteria > Thermodesulfobacteriota > Electrothrix)
Derived from the reference map by orthology, which does not show that the pathway is active here.
Only part of this genome's gene assignments is listed here.

Genes:
- epsC (WGN25_16950): serine O-acetyltransferase [K00640; EC 2.3.1.30]

This pathway is Exopolysaccharide biosynthesis - Candidatus Electrothrix sp. GW3-4.
KEGG pathway elgw00543
Class: Metabolism > Glycan biosynthesis and metabolism

Extracellular polysaccharides or exopolysaccharides (EPS) are diverse macromolecules synthesized by microorganisms and secreted into the surrounding environment. Major parts of biofilms for bacterial communities are formed by exopolysaccharides, such as colonic acid, alginate, Psl polysaccharide, poly-N-acetyl-glucosamine and vibrio polysaccharide. Other examples of EPSs include amylovoran and stewartan in plant-pathogenic bacteria, as well as industrially used xanthan.
